Nucleotide Metabolism in Acetobacterium woodii DSM 1030
Subsystem of EMBL GEMs Acetobacterium woodii DSM 1030, a genome-scale metabolic model of Acetobacterium woodii DSM 1030. It holds 3 reactions and 3 genes.
The model file names no subsystems; reactions are grouped by the subsystem or pathway that their identifiers have in BiGG, VMH, KEGG or MetaCyc, so a group may be only a fragment of its pathway.

1. Adenylate kinase (Inorganic triphosphate) (ADK2), EC 2.7.4.3
   AMP + Inorganic triphosphate <=> ADP + Diphosphate  (cytosol)
   Genes: WP_014357192.1

2. CTP synthase  NH3 (CTPS1), EC 6.3.4.2
   ATP + Ammonium + UTP => ADP + CTP + 2 H+ + Phosphate  (cytosol)
   Genes: WP_041671553.1

3. 5-Methylcytosine aminohydrolase (MCSNAH), EC 3.5.4.1
   H+ + H2O + 5-Methylcytosine <=> Ammonium + Thymine  (cytosol)
   Genes: WP_014355778.1

Genes: WP_014357192.1, WP_041671553.1, WP_014355778.1